# Vesicle trafficking > multi-pathway trafficking regulation > vesicle tethering > RAB5-RAB7-dependent pathway > MON1-CCZ1 RAB7 nucleotide exchange factor complex > component CCZ1

Organism: Glycine max
Source: MapMan bin assignment (MapMan store resource 533)

Genes assigned to this bin (3):
- glyma.09g063600
- LOC100815283 (vacuolar fusion protein CCZ1 homolog B)
- LOC100792001 (vacuolar fusion protein CCZ1 homolog B)

Identifier: 22.5.2.5.5.2
Parent bin: Vesicle trafficking > multi-pathway trafficking regulation > vesicle tethering > RAB5-RAB7-dependent pathway > MON1-CCZ1 RAB7 nucleotide exchange factor complex
